Organism: Paracoccus sphaerophysae. Proteins placed by automatic annotation (unreviewed entries).

Sub-pathway: L-glutamate 5-semialdehyde from L-glutamate
Step 1 of 2: glutamate 5-kinase (EC 2.7.2.11). Genes: proB (IC63_15965, A0A099EUZ7)
  L-glutamate + ATP = L-glutamyl 5-phosphate + ADP [RHEA:14877]
Step 2 of 2: glutamate-5-semialdehyde dehydrogenase (EC 1.2.1.41). Genes: proA (IC63_00170, A0A099FFT6)
  L-glutamate 5-semialdehyde + phosphate + NADP(+) = L-glutamyl 5-phosphate + NADPH + H(+) [RHEA:19541]

Sub-pathway: L-proline from L-glutamate 5-semialdehyde
Step 1 of 1: pyrroline-5-carboxylate reductase (EC 1.5.1.2). Genes: proC (IC63_03480, A0A099FFK1)
  L-proline + NAD(+) = (S)-1-pyrroline-5-carboxylate + NADH + 2 H(+) [RHEA:14105]
  L-proline + NADP(+) = (S)-1-pyrroline-5-carboxylate + NADPH + 2 H(+) [RHEA:14109]

Pathway: L-proline biosynthesis (amino-acid biosynthesis) in Paracoccus sphaerophysae.
